Organism: Baryphthengus martii. Proteins placed by automatic annotation (unreviewed entries).

Member: heparosan-N-sulfate-glucuronate 5-epimerase (EC 5.1.3.17). Genes: Glce (BARMAR_R02365, A0A7K9DXT9)
  [heparosan-N-sulfate](n) = [heparan-N-sulfate](n) [RHEA:20197]
Member: [heparan sulfate]-glucosamine N-sulfotransferase (EC 2.8.2.8). Genes: Ndst1 (BARMAR_R10039, A0A7K9ENS9)
  alpha-D-glucosaminyl-[heparan sulfate](n) + 3'-phosphoadenylyl sulfate = N-sulfo-alpha-D-glucosaminyl-[heparan sulfate](n) + adenosine 3',5'-bisphosphate + 2 H(+) [RHEA:21980]
Other members. Genes: Ndst4 (BARMAR_R04554, A0A7K9E731), Ndst3 (BARMAR_R13309, A0A7K9EQR3), Ndst2 (BARMAR_R04624, A0A7K9ERB9)

Pathway: heparin biosynthesis (glycan metabolism) in Baryphthengus martii.
